A KEGG organism pathway
Organism: Sulfitobacter dubius (Prokaryotes > Bacteria > Alphaproteobacteria > Sulfitobacter)
Genes are placed on KEGG's reference pathway by orthology. The organism may not use every step.
Only part of this genome's gene assignments is listed here.

## Reaction sequence 1
1. Pyruvate => (S)-2-Acetolactate. (S)-2-Acetolactate + CO2 <=> 2 Pyruvate (R00226, EC 2.2.1.6). Catalysed by acetolactate synthase I/II/III large subunit: R1T39_04715, R1T39_16145; acetolactate synthase I/III small subunit: ilvN (R1T39_04720).
2. (S)-2-Acetolactate <=> 3-Hydroxy-3-methyl-2-oxobutanoic acid (R05071, EC 1.1.1.86). Catalysed by ketol-acid reductoisomerase: ilvC (R1T39_05890).
3. 3-Hydroxy-3-methyl-2-oxobutanoic acid <=> (R)-2,3-Dihydroxy-3-methylbutanoate. (R)-2,3-Dihydroxy-3-methylbutanoate + NADP+ <=> 3-Hydroxy-3-methyl-2-oxobutanoic acid + NADPH + H+ (R04440, EC 1.1.1.86). Catalysed by ketol-acid reductoisomerase: ilvC.
  Alternative to steps 2-3: (S)-2-Acetolactate => (R)-2,3-Dihydroxy-3-methylbutanoate. (R)-2,3-Dihydroxy-3-methylbutanoate + NADP+ <=> (S)-2-Acetolactate + NADPH + H+ (R04439, EC 1.1.1.86). Catalysed by ketol-acid reductoisomerase: ilvC.
4. (R)-2,3-Dihydroxy-3-methylbutanoate => 3-Methyl-2-oxobutanoic acid. (R)-2,3-Dihydroxy-3-methylbutanoate <=> 3-Methyl-2-oxobutanoic acid + H2O (R04441, EC 4.2.1.9). Catalysed by dihydroxy-acid dehydratase: ilvD (R1T39_09815), ilvD (R1T39_14065).
5. 3-Methyl-2-oxobutanoic acid => L-Valine. L-Valine + 2-Oxoglutarate <=> 3-Methyl-2-oxobutanoic acid + L-Glutamate (R01214, EC 2.6.1.42). Catalysed by branched-chain amino acid aminotransferase: R1T39_13605, R1T39_14940.
6. New starting compound: 2-Oxobutanoate => (S)-2-Aceto-2-hydroxybutanoate. Pyruvate + 2-Oxobutanoate <=> (S)-2-Aceto-2-hydroxybutanoate + CO2 (R08648, EC 2.2.1.6). Catalysed by acetolactate synthase I/II/III large subunit: R1T39_04715, R1T39_16145; acetolactate synthase I/III small subunit: ilvN.
7. (S)-2-Aceto-2-hydroxybutanoate <=> (R)-3-Hydroxy-3-methyl-2-oxopentanoate (R05069, EC 1.1.1.86). Catalysed by ketol-acid reductoisomerase: ilvC.
8. (R)-3-Hydroxy-3-methyl-2-oxopentanoate <=> (R)-2,3-Dihydroxy-3-methylpentanoate. (R)-2,3-Dihydroxy-3-methylpentanoate + NADP+ <=> (R)-3-Hydroxy-3-methyl-2-oxopentanoate + NADPH + H+ (R05068, EC 1.1.1.86). Catalysed by ketol-acid reductoisomerase: ilvC.
9. (R)-2,3-Dihydroxy-3-methylpentanoate => (S)-3-Methyl-2-oxopentanoic acid. (R)-2,3-Dihydroxy-3-methylpentanoate <=> (S)-3-Methyl-2-oxopentanoic acid + H2O (R05070, EC 4.2.1.9). Catalysed by dihydroxy-acid dehydratase: ilvD.
10. (S)-3-Methyl-2-oxopentanoic acid => L-Isoleucine. L-Isoleucine + 2-Oxoglutarate <=> (S)-3-Methyl-2-oxopentanoic acid + L-Glutamate (R02199, EC 2.6.1.42). Catalysed by branched-chain amino acid aminotransferase: R1T39_13605, R1T39_14940.

## Reaction sequence 2 (genes listed for only part of it)
1. 3-Methyl-2-oxobutanoic acid + Acetyl-CoA => alpha-Isopropylmalate. alpha-Isopropylmalate + CoA <=> Acetyl-CoA + 3-Methyl-2-oxobutanoic acid + H2O (R01213, EC 2.3.3.13). Catalysed by 2-isopropylmalate synthase: cimA (R1T39_02420).
2. alpha-Isopropylmalate <=> (2R,3S)-3-Isopropylmalate. alpha-Isopropylmalate <=> 2-Isopropylmaleate + H2O (R03968, EC 4.2.1.33). Catalysed by 3-isopropylmalate/(R)-2-methylmalate dehydratase large subunit: leuC (R1T39_11805); 3-isopropylmalate/(R)-2-methylmalate dehydratase small subunit: leuD (R1T39_11795). Then: (2R,3S)-3-Isopropylmalate <=> 2-Isopropylmaleate + H2O (R04001, EC 4.2.1.33). Catalysed by 3-isopropylmalate/(R)-2-methylmalate dehydratase large subunit: leuC; 3-isopropylmalate/(R)-2-methylmalate dehydratase small subunit: leuD.
3. (2R,3S)-3-Isopropylmalate => 4-Methyl-2-oxopentanoate. Reaction R04426 then R01652.

## Further reactions
  (R)-2-Methylmalate => 2-Methylmaleate. (R)-2-Methylmalate <=> 2-Methylmaleate + H2O (R03896, EC 4.2.1.35). Catalysed by 3-isopropylmalate/(R)-2-methylmalate dehydratase large subunit: leuC; 3-isopropylmalate/(R)-2-methylmalate dehydratase small subunit: leuD.
  2-Methylmaleate => D-erythro-3-Methylmalate. 2-Methylmaleate + H2O <=> D-erythro-3-Methylmalate (R03898, EC 4.2.1.35). Catalysed by 3-isopropylmalate/(R)-2-methylmalate dehydratase large subunit: leuC; 3-isopropylmalate/(R)-2-methylmalate dehydratase small subunit: leuD.
  L-Leucine <=> 4-Methyl-2-oxopentanoate. L-Leucine + 2-Oxoglutarate <=> 4-Methyl-2-oxopentanoate + L-Glutamate (R01090, EC 2.6.1.42). Catalysed by branched-chain amino acid aminotransferase: R1T39_13605, R1T39_14940.

The pathway described above: Valine, leucine and isoleucine biosynthesis - Sulfitobacter dubius
KEGG pathway sdub00290
Class: Metabolism > Amino acid metabolism

## Modules complete in this genome
  Valine/isoleucine biosynthesis, pyruvate => valine / 2-oxobutanoate => isoleucine (M00019)
  Isoleucine biosynthesis, threonine => 2-oxobutanoate => isoleucine (M00570)
  Leucine biosynthesis, 2-oxoisovalerate => 2-oxoisocaproate (M00432)
